Organism: Chlamydomonas reinhardtii
Source: MapMan bin assignment (MapMan 3, JGI v5.5)

Genes assigned to this bin (1):
- CHLRE_10g442200v5 (uncharacterized protein)

MapMan bin: "secondary metabolism > flavonoids > flavonols;secondary metabolism > flavonoids > dihydroflavonols;lipid metabolism > exotics (steroids, squalene etc) > 3-beta hydroxysteroid dehydrogenase/isomerase"
Parent bin: "secondary metabolism > flavonoids > flavonols;secondary metabolism > flavonoids > dihydroflavonols;lipid metabolism > exotics (steroids, squalene etc)
